MapMan bin: Chromatin organisation > post-translational histone modification > histone deacetylation
Species: Sequoiadendron giganteum
Database: MapMan bin assignment (PLAZA 5.0)
Identifier: 12.3.2
Parent bin: Chromatin organisation > post-translational histone modification
Child terms with annotated genes: Chromatin organisation > post-translational histone modification > histone deacetylation > HD1 histone deacetylase family (18); Chromatin organisation > post-translational histone modification > histone deacetylation > SIRTUIN histone deacetylase (1)

Chromatin organisation > post-translational histone modification > histone deacetylation > HD1 histone deacetylase family (18):
SEGI_00457, SEGI_01522, SEGI_04363, SEGI_08248, SEGI_08891, SEGI_09415, SEGI_11083, SEGI_11187, SEGI_11329, SEGI_11967, SEGI_13294, SEGI_14396, SEGI_14984, SEGI_23012, SEGI_23883, SEGI_25913, SEGI_28415, SEGI_41171

Chromatin organisation > post-translational histone modification > histone deacetylation > SIRTUIN histone deacetylase (1):
SEGI_32632
